Organism: Gluconobacter roseus NBRC 3990. Proteins placed by automatic annotation (unreviewed entries).

Other members. Genes: acpP (GRO01_07430, A0A4Y3M475)

Pathway: KDO(2)-lipid A biosynthesis (glycolipid biosynthesis) in Gluconobacter roseus NBRC 3990.
